Isopentenyl diphosphate biosynthesis via DXP pathway in Cognatiyoonia koreensis

Class: Isoprenoid biosynthesis. Proteins placed by automatic annotation (unreviewed entries).

Sub-pathway: isopentenyl diphosphate from 1-deoxy-D-xylulose 5-phosphate
Step 1 of 6: 1-deoxy-D-xylulose-5-phosphate reductoisomerase (EC 1.1.1.267). Genes: dxr (SAMN04488515_0951, A0A1I0P0Q1)
  2-C-methyl-D-erythritol 4-phosphate + NADP(+) = 1-deoxy-D-xylulose 5-phosphate + NADPH + H(+) [RHEA:13717]
Step 3 of 6: 4-(cytidine 5'-diphospho)-2-C-methyl-D-erythritol kinase (EC 2.7.1.148). Genes: ispE (SAMN04488515_2628, A0A1I0RGF2)
  4-CDP-2-C-methyl-D-erythritol + ATP = 4-CDP-2-C-methyl-D-erythritol 2-phosphate + ADP + H(+) [RHEA:18437]
Step 4 of 6: 2-C-methyl-D-erythritol 2,4-cyclodiphosphate synthase (EC 4.6.1.12); 2-C-methyl-D-erythritol 4-phosphate cytidylyltransferase (EC 2.7.7.60). Genes: ispDF (SAMN04488515_0978, A0A1I0P2Y6)
  4-CDP-2-C-methyl-D-erythritol 2-phosphate = 2-C-methyl-D-erythritol 2,4-cyclic diphosphate + CMP [RHEA:23864]
  2-C-methyl-D-erythritol 4-phosphate + CTP + H(+) = 4-CDP-2-C-methyl-D-erythritol + diphosphate [RHEA:13429]
Step 5 of 6: (E)-4-hydroxy-3-methylbut-2-enyl-diphosphate synthase (flavodoxin) (EC 1.17.7.3). Genes: ispG (SAMN04488515_1341, A0A1I0PP54)
  (2E)-4-hydroxy-3-methylbut-2-enyl diphosphate + oxidized [flavodoxin] + H2O + 2 H(+) = 2-C-methyl-D-erythritol 2,4-cyclic diphosphate + reduced [flavodoxin] [RHEA:43604]
Step 6 of 6: 4-hydroxy-3-methylbut-2-enyl diphosphate reductase (EC 1.17.7.4). Genes: ispH (SAMN04488515_3478, A0A1I0RXP0)
  dimethylallyl diphosphate + 2 oxidized [2Fe-2S]-[ferredoxin] + H2O = (2E)-4-hydroxy-3-methylbut-2-enyl diphosphate + 2 reduced [2Fe-2S]-[ferredoxin] + 2 H(+) [RHEA:24825]
  isopentenyl diphosphate + 2 oxidized [2Fe-2S]-[ferredoxin] + H2O = (2E)-4-hydroxy-3-methylbut-2-enyl diphosphate + 2 reduced [2Fe-2S]-[ferredoxin] + 2 H(+) [RHEA:24488]
